ppGpp biosynthesis in Fistulifera solaris
Subsystem of 16bestgem Fistulifera solaris, a genome-scale metabolic model of Fistulifera solaris. It holds 5 reactions and 31 genes.

1. nucleoside-diphosphate kinase (GDPKIN-RXN)
   ATP + GDP → ADP + GTP  (cytosol)
   Genes: (FisN_38Lh022 and FisN_38Hh022) or (FisN_22Hu103 and FisN_3Lu215) or (FisN_1Hh202 and FisN_1Lh202) or (FisN_5Hu070) or (FisN_5Hh116 and FisN_5Lh116) or (FisN_11Hh021 and FisN_11Lh021) or (FisN_9Hh351 and FisN_9Lh351) or (FisN_2Hh595 and FisN_2Lh595) or (FisN_5Lh470 and FisN_5Hh470) or (FisN_1Hh336 and FisN_1Lh336) or (FisN_11Hh021 and FisN_22Hu103 and FisN_3Lu215 and FisN_11Lh021) or (FisN_2Lh595 and FisN_1Hh202 and FisN_1Lh202 and FisN_2Hh595) or (FisN_1Hh100 and FisN_1Lh100) or (FisN_6Hh065 and FisN_6Lh065)

2. GTP diphosphokinase / guanosine-3',5'-bis(diphosphate) 3'-diphosphatase (GDPPYPHOSKIN-RXN)
   ATP + GDP → AMP + ppGpp + H+  (cytosol)
   Genes: (FisN_25Hh131 and FisN_25Lh131) or (FisN_14Hh268 and FisN_14Lh268) or (FisN_12Lh178 and FisN_12Hh178) or (FisN_29Lh090 and FisN_29Hh090)

3. GTP diphosphokinase / guanosine-3',5'-bis(diphosphate) 3'-diphosphatase (PPGPPSYN-RXN)
   ppGpp + H2O → diphosphate + GDP  (cytosol)
   Genes: (FisN_29Lh090 and FisN_29Hh090) or (FisN_14Hh268 and FisN_14Lh268)

4. GTP diphosphokinase / guanosine-3',5'-bis(diphosphate) 3'-diphosphatase (GTPPYPHOSKIN-RXN)
   ATP + GTP → pppGpp + AMP + H+  (cytosol)
   Genes: (FisN_29Lh090 and FisN_29Hh090) or (FisN_12Lh178 and FisN_12Hh178) or (FisN_14Hh268 and FisN_14Lh268) or (FisN_25Hh131 and FisN_25Lh131)

5. GTP diphosphokinase / guanosine-3',5'-bis(diphosphate) 3'-diphosphatase (RXN0-6427)
   pppGpp + H2O → GTP + diphosphate  (cytosol)
   Genes: (FisN_29Lh090 and FisN_29Hh090) or (FisN_14Hh268 and FisN_14Lh268)

Genes: FisN_38Lh022, FisN_38Hh022, FisN_22Hu103, FisN_3Lu215, FisN_1Hh202, FisN_1Lh202, FisN_5Hu070, FisN_5Hh116, FisN_5Lh116, FisN_11Hh021, FisN_11Lh021, FisN_9Hh351, FisN_9Lh351, FisN_2Hh595, FisN_2Lh595, FisN_5Lh470, FisN_5Hh470, FisN_1Hh336, FisN_1Lh336, FisN_1Hh100, FisN_1Lh100, FisN_6Hh065, FisN_6Lh065, FisN_25Hh131, FisN_25Lh131, FisN_14Hh268, FisN_14Lh268, FisN_12Lh178, FisN_12Hh178, FisN_29Lh090, FisN_29Hh090